Cofactor and Prosthetic Group Biosynthesis in Caballeronia sordidicola
Subsystem of EMBL GEMs Caballeronia sordidicola, a genome-scale metabolic model of Caballeronia sordidicola. It holds 138 reactions and 139 genes.
The model file names no subsystems; reactions are grouped by the subsystem or pathway that their identifiers have in BiGG, VMH, KEGG or MetaCyc, so a group may be only a fragment of its pathway.

reaction | equation | compartment | EC | gene rule | PMID
ADCS: 4-amino-4-deoxychorismate synthase | Chorismate + L-Glutamine => 4-amino-4-deoxychorismate + L-Glutamate | cytosol | 2.6.1.85 | WP_060858867.1 | -
ADCL: 4-aminobenzoate synthase | 4-amino-4-deoxychorismate => 4-Aminobenzoate + H+ + Pyruvate | cytosol | 4.1.3.38 | WP_060857260.1 or WP_060858867.1 | -
DHPS2: Dihydropteroate synthase | 4-Aminobenzoate + 6-hydroxymethyl-dihydropterin pyrophosphate => Dihydropteroate + Diphosphate | cytosol | 2.5.1.15 | WP_060819752.1 | -
DHFS: Dihydrofolate synthase | ATP + Dihydropteroate + L-Glutamate => ADP + 7,8-Dihydrofolate + H+ + Phosphate | cytosol | 6.3.2.17 | WP_060818461.1 | -
DHFR: Dihydrofolate reductase | 7,8-Dihydrofolate + H+ + NADPH <=> NADP+ + 5,6,7,8-Tetrahydrofolate | cytosol | 1.5.1.3 | WP_060856156.1 | -
DXPS: 1-deoxy-D-xylulose 5-phosphate synthase | Glyceraldehyde 3-phosphate + H+ + Pyruvate => CO2 + 1-deoxy-D-xylulose 5-phosphate | cytosol | 2.2.1.7 | WP_060818499.1 | -
DXPRIi: 1-deoxy-D-xylulose reductoisomerase | 1-deoxy-D-xylulose 5-phosphate + H+ + NADPH => 2-C-methyl-D-erythritol 4-phosphate + NADP+ | cytosol | 1.1.1.267 | WP_060816782.1 | -
MEPCT: 2-C-methyl-D-erythritol 4-phosphate cytidylyltransferase | 2-C-methyl-D-erythritol 4-phosphate + CTP + H+ => 4-(cytidine 5'-diphospho)-2-C-methyl-D-erythritol + Diphosphate | cytosol | 2.7.7.60 | WP_060857180.1 | -
CDPMEK: 4-(cytidine 5'-diphospho)-2-C-methyl-D-erythritol kinase | 4-(cytidine 5'-diphospho)-2-C-methyl-D-erythritol + ATP => 2-phospho-4-(cytidine 5'-diphospho)-2-C-methyl-D-erythritol + ADP + H+ | cytosol | 2.7.1.148 | WP_060817292.1 | -
MECDPS: 2-C-methyl-D-erythritol 2,4-cyclodiphosphate synthase | 2-phospho-4-(cytidine 5'-diphospho)-2-C-methyl-D-erythritol => 2-C-methyl-D-erythritol 2,4-cyclodiphosphate + CMP | cytosol | 4.6.1.12 | WP_060857181.1 | -
MECDPDH2: 2C-methyl-D-erythritol 2,4 cyclodiphosphate dehydratase | 2-C-methyl-D-erythritol 2,4-cyclodiphosphate + NADH => 1-hydroxy-2-methyl-2-(E)-butenyl 4-diphosphate + H2O + NAD+ | cytosol | - | WP_060856288.1 | -
DMPPS: 1-hydroxy-2-methyl-2-(E)-butenyl 4-diphosphate reductase (dmpp) | H+ + 1-hydroxy-2-methyl-2-(E)-butenyl 4-diphosphate + NADH => Dimethylallyl diphosphate + H2O + NAD+ | cytosol | 1.17.1.2 | WP_060856090.1 or WP_060856819.1 | -
DMATT: Dimethylallyltranstransferase | Dimethylallyl diphosphate + Isopentenyl diphosphate => Geranyl diphosphate + Diphosphate | cytosol | 2.5.1.1 | WP_060818498.1 | -
GRTT: Geranyltranstransferase | Geranyl diphosphate + Isopentenyl diphosphate => Farnesyl diphosphate + Diphosphate | cytosol | 2.5.1.10 | WP_060817907.1 or WP_060818498.1 | -
HEMEOS: Heme O synthase | Farnesyl diphosphate + H2O + Protoheme => Heme O + Diphosphate | cytosol | 2.5.1.- | WP_060817318.1 | -
OCTDPS: Octaprenyl pyrophosphate synthase | Farnesyl diphosphate + 5 Isopentenyl diphosphate => All-trans-Octaprenyl diphosphate + 5 Diphosphate | cytosol | 2.5.1.90 | WP_060858353.1 | -
DHNAOT: 1,4-dihydroxy-2-naphthoate octaprenyltransferase | 1,4-Dihydroxy-2-naphthoate + All-trans-Octaprenyl diphosphate => 2-Demethylmenaquinone 8 + CO2 + H+ + Diphosphate | cytosol | - | - | -
AMMQT8_2: S-adenosylmethione:2-demethylmenaquinone methyltransferase | 2-Demethylmenaquinone 8 + S-Adenosyl-L-methionine => S-Adenosyl-L-homocysteine + H+ + Menaquinone 8 | cytosol | - | WP_060817248.1 or WP_060856181.1 or WP_060857987.1 | -
ASPO4: L-aspartate oxidase | L-Aspartate + Menaquinone 8 => H+ + Iminoaspartate + Menaquinol 8 | cytosol | - | WP_060856816.1 | -
QULNS: Quinolinate synthase | Dihydroxyacetone phosphate + Iminoaspartate => 2 H2O + Phosphate + Quinolinate | cytosol | 2.5.1.72 | WP_060856806.1 | -
NNDPR: Nicotinate-nucleotide diphosphorylase (carboxylating) | 2 H+ + 5-Phospho-alpha-D-ribose 1-diphosphate + Quinolinate => CO2 + Nicotinate D-ribonucleotide + Diphosphate | cytosol | 2.4.2.19 | WP_060818351.1 or WP_060856807.1 | -
HBZOPT: Hydroxybenzoate octaprenyltransferase | 4-Hydroxybenzoate + All-trans-Octaprenyl diphosphate => 3-Octaprenyl-4-hydroxybenzoate + Diphosphate | cytosol | 2.5.1.39 | WP_060858844.1 | -
OPHBDC: Octaprenyl-hydroxybenzoate decarboxylase | 3-Octaprenyl-4-hydroxybenzoate + H+ => 2-Octaprenylphenol + CO2 | cytosol | 4.1.1.98 | WP_060817094.1 or WP_060818843.1 or WP_060858926.1 or (WP_060817094.1 and WP_060858926.1) | -
OPHHX: 2-Octaprenylphenol hydroxylase | 2-Octaprenylphenol + 0.5 O2 => 2-Octaprenyl-6-hydroxyphenol | cytosol | - | WP_060817245.1 | -
UDCPDPS: Undecaprenyl diphosphate synthase | Farnesyl diphosphate + 8 Isopentenyl diphosphate => 8 Diphosphate + Undecaprenyl diphosphate | cytosol | 2.5.1, 2.5.1.31, 2.5.1. | WP_060816784.1 | -
IPDPS: 1-hydroxy-2-methyl-2-(E)-butenyl 4-diphosphate reductase (ipdp) | H+ + 1-hydroxy-2-methyl-2-(E)-butenyl 4-diphosphate + NADH => H2O + Isopentenyl diphosphate + NAD+ | cytosol | 1.17.1.2 | WP_060856090.1 or WP_060856819.1 | -
PDX5PS: Pyridoxine 5'-phosphate synthase | 1-deoxy-D-xylulose 5-phosphate + NAD+ + O-Phospho-4-hydroxy-L-threonine => CO2 + H+ + 2 H2O + NADH + Pyridoxine 5'-phosphate + Phosphate | cytosol | - | WP_060858640.1 or (WP_060856011.1 and WP_060856945.1) | -
PDX5POi: Pyridoxine 5'-phosphate oxidase | O2 + Pyridoxine 5'-phosphate => Hydrogen peroxide + Pyridoxal 5'-phosphate | cytosol | 1.4.3.5 | WP_060858034.1 | -
ALATA_D2: D-alanine transaminase | D-Alanine + Pyridoxal 5'-phosphate => Pyridoxamine 5'-phosphate + Pyruvate | cytosol | - | WP_060858018.1 or WP_060859076.1 or (WP_060858018.1 and WP_060859076.1) | -
PYAM5PO: Pyridoxamine 5'-phosphate oxidase | H2O + O2 + Pyridoxamine 5'-phosphate => Hydrogen peroxide + Ammonium + Pyridoxal 5'-phosphate | cytosol | 1.4.3.5 | WP_060858034.1 | -
ALATA_L2: Alanine transaminase | L-Alanine + Pyridoxal 5'-phosphate => Pyridoxamine 5'-phosphate + Pyruvate | cytosol | - | WP_060858018.1 or WP_060859076.1 or (WP_060858018.1 and WP_060859076.1) | -
PYDXPP: Pyridoxal 5-phosphate phosphatase | H2O + Pyridoxal 5'-phosphate => Phosphate + Pyridoxal | cytosol | 3.1.3.74 | WP_060817400.1 or WP_060818292.1 or WP_060818303.1 | -
PYDXK: Pyridoxal kinase | ATP + Pyridoxal => ADP + H+ + Pyridoxal 5'-phosphate | cytosol | 2.7.1.35 | WP_060818303.1 | -
PDXPP: Pyridoxine 5-phosphate phosphatase | H2O + Pyridoxine 5'-phosphate => Phosphate + Pyridoxine | cytosol | 3.1.3.74 | WP_060818292.1 or WP_060818303.1 | -
PYDXNK: Pyridoxine kinase | ATP + Pyridoxine => ADP + H+ + Pyridoxine 5'-phosphate | cytosol | 2.7.1.35 | WP_060818303.1 | -
THZPSN: Thiazole phosphate synthesis | ATP + L-Cysteine + 1-deoxy-D-xylulose 5-phosphate + L-Tyrosine => 4-Methyl-5-(2-phosphoethyl)-thiazole + L-Alanine + AMP + CO2 + H+ + H2O + Diphosphate + 4-Hydroxy-benzyl alcohol | cytosol | - | WP_060858222.1 or WP_060859030.1 | -
TMPPP: Thiamine-phosphate diphosphorylase | 2-Methyl-4-amino-5-hydroxymethylpyrimidine diphosphate + 4-Methyl-5-(2-phosphoethyl)-thiazole + H+ => Diphosphate + Thiamin monophosphate | cytosol | 2.5.1.3 | WP_060816808.1 or WP_075643348.1 | -
TMPK: Thiamine-phosphate kinase | ATP + Thiamin monophosphate => ADP + Thiamine diphosphate | cytosol | 2.7.4.16 | WP_060856707.1 or WP_060859030.1 | -
TDP: Thiamin pyrophosphatase | H2O + Thiamine diphosphate => H+ + Phosphate + Thiamin monophosphate | cytosol | 3.6.1.15 | WP_060817734.1 | -
GLUCYS: Gamma-glutamylcysteine synthetase | ATP + L-Cysteine + L-Glutamate => ADP + Gamma-L-Glutamyl-L-cysteine + H+ + Phosphate | cytosol | 6.3.2.2 | WP_060817786.1 | -
GTHS: Glutathione synthetase | ATP + Gamma-L-Glutamyl-L-cysteine + Glycine => ADP + Reduced glutathione + H+ + Phosphate | cytosol | 6.3.2.3 | WP_060817340.1 | -
FALGTHLs: Formaldehyde glutathione ligase (spontaneous) | Formaldehyde + Reduced glutathione <=> Hydroxymethylglutathione | cytosol | 4.4.1.22 | none (spontaneous) | -
FALDH2: Formaldehyde dehydrogenase | Hydroxymethylglutathione + NAD+ <=> S-Formylglutathione + H+ + NADH | cytosol | 1.1.1, 1.1.1.284 | WP_060857008.1 | -
SFGTHi: S-Formylglutathione hydralase | S-Formylglutathione + H2O => Formate + Reduced glutathione + H+ | cytosol | 3.1.2.12 | WP_060857009.1 | -
GTHOr: Glutathione oxidoreductase | Oxidized glutathione + H+ + NADPH <=> 2 Reduced glutathione + NADP+ | cytosol | 1.8.1.7 | WP_060856227.1 | -
GLUTRS: Glutamyl-tRNA synthetase | ATP + L-Glutamate + TRNA (Glu) => AMP + L-Glutamyl-tRNA(Glu) + Diphosphate | cytosol | 6.1.1.24 | WP_060816839.1 or WP_060816998.1 | -
GLUTRR: Glutamyl-tRNA reductase | L-Glutamyl-tRNA(Glu) + H+ + NADPH => L-Glutamate 1-semialdehyde + NADP+ + TRNA (Glu) | cytosol | 1.2.1.70 | WP_060858907.1 | -
G1SAT: Glutamate-1-semialdehyde aminotransferase | L-Glutamate 1-semialdehyde <=> 5-Amino-4-oxopentanoate | cytosol | 5.4.3.8 | WP_060817085.1 | -
PPBNGS: Porphobilinogen synthase | 2 5-Amino-4-oxopentanoate => H+ + 2 H2O + Porphobilinogen | cytosol | 4.2.1.24 | WP_060858191.1 | -
HMBS: Hydroxymethylbilane synthase | H2O + 4 Porphobilinogen => Hydroxymethylbilane + 4 Ammonium | cytosol | 4.3.1.8 | WP_060856874.1 | -
UPP3S: Uroporphyrinogen-III synthase | Hydroxymethylbilane => H2O + Uroporphyrinogen III | cytosol | 4.2.1.75 | - | -
UPP3MT: Uroporphyrinogen methyltransferase | 2 S-Adenosyl-L-methionine + Uroporphyrinogen III => 2 S-Adenosyl-L-homocysteine + Dihydrosirohydrochlorin + H+ | cytosol | 2.1.1.107 | WP_060856836.1 or WP_060856875.1 or WP_082850424.1 | -
SHCHD2: Sirohydrochlorin dehydrogenase (NAD) | Dihydrosirohydrochlorin + NAD+ => H+ + NADH + Sirohydrochlorin | cytosol | 1.3.1.76 | WP_060856836.1 | -
SHCHF: Sirohydrochlorin ferrochelatase | Fe2+ + Sirohydrochlorin => 3 H+ + Siroheme | cytosol | 4.99.1.4 | WP_060856836.1 | -
UPPDC1: Uroporphyrinogen decarboxylase (uroporphyrinogen III) | 4 H+ + Uroporphyrinogen III => 4 CO2 + Coproporphyrinogen III | cytosol | 4.1.1.37 | WP_060817616.1 | -
CPPPGO: Coproporphyrinogen oxidase (O2 required) | Coproporphyrinogen III + 2 H+ + O2 => 2 CO2 + 2 H2O + Protoporphyrinogen IX | cytosol | 1.3.3.3 | WP_060816961.1 | -
PPPGO: Protoporphyrinogen oxidase (aerobic) | 1.5 O2 + Protoporphyrinogen IX => 3 H2O + Protoporphyrin | cytosol | 1.3.3.4 | WP_060858909.1 or WP_060859033.1 | -
FCLT: Ferrochelatase | Fe2+ + Protoporphyrin => 2 H+ + Protoheme | cytosol | 4.99.1.1 | WP_060858862.1 | -
CPPPGO2: Oxygen Independent coproporphyrinogen-III oxidase | 2 S-Adenosyl-L-methionine + Coproporphyrinogen III => 2 CO2 + 2 5'-Deoxyadenosine + 2 L-Methionine + Protoporphyrinogen IX | cytosol | 1.3.99.22 | WP_060817105.1 or WP_060856898.1 | -
5DOAN: 5'-deoxyadenosine nuclosidase | 5'-Deoxyadenosine + H2O => 5'-deoxyribose + Adenine | cytosol | - | WP_060858475.1 | -
OHPBAT: O-Phospho-4-hydroxy-L-threonine:2-oxoglutarate aminotransferase | L-Glutamate + 2-Oxo-3-hydroxy-4-phosphobutanoate <=> 2-Oxoglutarate + O-Phospho-4-hydroxy-L-threonine | cytosol | 2.6.1.52 | WP_060856096.1 | -
AMMQLT8: S-adenosylmethione:2-demthylmenaquinole methyltransferase (menaquinone 8) | 2-Demethylmenaquinol 8 + S-Adenosyl-L-methionine => S-Adenosyl-L-homocysteine + H+ + Menaquinol 8 | cytosol | 2.1.1.163 | WP_060817248.1 | -
AMPMS: 4-amino-2-methyl-5-phosphomethylpyrimidine synthetase | 5-amino-1-(5-phospho-D-ribosyl)imidazole + H2O => 4-Amino-2-methyl-5-phosphomethylpyrimidine + 2 Formate + 4 H+ | cytosol | - | WP_060816942.1 | -
PMPK: Phosphomethylpyrimidine kinase | 4-Amino-2-methyl-5-phosphomethylpyrimidine + ATP => 2-Methyl-4-amino-5-hydroxymethylpyrimidine diphosphate + ADP | cytosol | 2.7.4.7 | WP_060816809.1 or WP_060858453.1 | -
2MAHMP: 2-Methyl-4-amino-5-hydroxymethylpyrimidine diphosphatase | 2-Methyl-4-amino-5-hydroxymethylpyrimidine diphosphate + H2O => 4-Amino-2-methyl-5-phosphomethylpyrimidine + H+ + Phosphate | cytosol | - | WP_060817400.1 or WP_060817734.1 | -
AMPMS2: 4-amino-2-methyl-5-phosphomethylpyrimidine synthetase | 5-amino-1-(5-phospho-D-ribosyl)imidazole + H2O + NAD+ => 4-Amino-2-methyl-5-phosphomethylpyrimidine + 2 Formate + 3 H+ + NADH | cytosol | - | WP_060816942.1 | -
ASP1DC: Aspartate 1-decarboxylase | L-Aspartate + H+ => Beta-Alanine + CO2 | cytosol | 4.1.1.15 | WP_060856860.1 or WP_060857304.1 or WP_082850483.1 | -
PANTS: Pantothenate synthase | Beta-Alanine + ATP + (R)-Pantoate => AMP + H+ + (R)-Pantothenate + Diphosphate | cytosol | 6.3.2.1 | WP_060856861.1 | -
PNTK: Pantothenate kinase | ATP + (R)-Pantothenate => D-4'-Phosphopantothenate + ADP + H+ | cytosol | 2.7.1.33 | WP_060817362.1 | -
PPNCL2: Phosphopantothenate-cysteine ligase | D-4'-Phosphopantothenate + CTP + L-Cysteine => N-((R)-4-Phosphopantothenoyl)-L-cysteine + CMP + H+ + Diphosphate | cytosol | 6.3.2.5 | WP_060859006.1 | -
PPCDC: Phosphopantothenoylcysteine decarboxylase | N-((R)-4-Phosphopantothenoyl)-L-cysteine + H+ => CO2 + Pantetheine 4'-phosphate | cytosol | 4.1.1.36 | WP_060859006.1 | -
PTPATi: Pantetheine-phosphate adenylyltransferase | ATP + H+ + Pantetheine 4'-phosphate => Dephospho-CoA + Diphosphate | cytosol | 2.7.7.3 | WP_060817300.1 | -
DPCOAK: Dephospho-CoA kinase | ATP + Dephospho-CoA => ADP + CoA + H+ | cytosol | 2.7.1.24 | WP_060858371.1 | -
ASPO3: L-aspartate oxidase | L-Aspartate + Ubiquinone-8 => H+ + Iminoaspartate + Ubiquinol-8 | cytosol | - | WP_060856816.1 | -
ASPO5: L-aspartate oxidase | L-Aspartate + Fumarate => H+ + Iminoaspartate + Succinate | cytosol | 1.5.99 | WP_060856816.1 or WP_060857615.1 | -
ASPO6: L-aspartate oxidase | L-Aspartate + O2 => H+ + Hydrogen peroxide + Iminoaspartate | cytosol | 1.4.3.16 | WP_060856816.1 | -
BTS2: Biotin synthase (ala-L producing) | L-Cysteine + Dethiobiotin => L-Alanine + Biotin + 2 H+ | cytosol | - | WP_060817424.1 | -
BTS3r: Biotin synthase | Dethiobiotin + 2 Sulfur <=> Biotin + Hydrogen sulfide | cytosol | 2.8.1.6 | - | -
BTS4: Biotin synthase | S-Adenosyl-L-methionine + Dethiobiotin + Sulfur => Biotin + 5'-Deoxyadenosine + H+ + L-Methionine | cytosol | 2.8.1.6 | WP_060817424.1 | -
CHRPL: Chorismate pyruvate lyase | Chorismate => 4-Hydroxybenzoate + Pyruvate | cytosol | 4.1.3.40 | WP_060817018.1 | -
CPMPS: Cyclic pyranopterin monophosphate synthase | GTP + H2O => Cyclic pyranopterin monophosphate + Diphosphate | cytosol | 4.1.99.18 | WP_060856036.1 and WP_060856986.1 | -
MPTS: Molybdopterin synthase | Cyclic pyranopterin monophosphate + Cu2+ + 2 MoaD Protein with thiocarboxylate => 5 H+ + 2 MoaD Protein with carboxylate + Molybdopterin | cytosol | - | WP_060856318.1 and WP_060856360.1 | -
MPTSS: Molybdopterin synthase sulfurylase | ATP + H+ + MoaD Protein with carboxylate => MoaD Protein with bound AMP + Diphosphate | cytosol | - | WP_060817335.1 or WP_060858076.1 | -
MOADSUx: MoaD sulfuration (nadh, assumed) | IscS with bound sulfur + MoaD Protein with bound AMP + NADH => AMP + IscS sulfur acceptor protein + MoaD Protein with thiocarboxylate + NAD+ | cytosol | - | WP_060816907.1 and WP_060856360.1 | -
ICYSDS: ISC Cysteine desulfuration | L-Cysteine + IscS sulfur acceptor protein => L-Alanine + IscS with bound sulfur | cytosol | - | WP_060816907.1 | -
I2FE2SR: ISC [2Fe-2S] regeneration | [2Fe-1S] desulfurated iron-sulfur cluster + IscS with bound sulfur + IscU scaffold protein => 4 H+ + IscS sulfur acceptor protein + IscU with bound [2Fe-2S] cluster | cytosol | - | WP_060816906.1 and WP_060816907.1 | -
I2FE2SS2: ISC [2Fe-2S] Synthesis II | FADH2 + 2 Fe2+ + 2 IscS with bound sulfur + IscU with bound [2Fe-2S] cluster => FAD + 6 H+ + 2 IscS sulfur acceptor protein + IscU with two bound [2Fe-2S] clusters | cytosol | - | WP_060816906.1 and WP_060816907.1 and WP_060858200.1 | -
I4FE4SR: ISC [4Fe-4S] Reduction | FADH2 + 2 H+ + IscU with two bound [2Fe-2S] clusters => FAD + IscU with bound [4Fe-4S] cluster | cytosol | - | WP_060816906.1 | -
I4FE4ST: ISC [4Fe-4S] Transfer | 4 H+ + IscU with bound [4Fe-4S] cluster => [4Fe-4S] iron-sulfur cluster + IscU scaffold protein | cytosol | - | WP_060816905.1 and WP_060816906.1 | -
LIPOS: Lipoate synthase | [4Fe-4S] iron-sulfur cluster + 2 S-Adenosyl-L-methionine + H+ + NAD+ + Octanoate (protein bound) => [2Fe-2S] iron-sulfur cluster + 2 5'-Deoxyadenosine + 2 Fe2+ + Lipoate (protein bound) + 2 L-Methionine + NADH | cytosol | - | WP_060817350.1 | -
BTS5: Biotin synthase | [2Fe-2S] iron-sulfur cluster + S-Adenosyl-L-methionine + Dethiobiotin => [2Fe-1S] desulfurated iron-sulfur cluster + Biotin + 5'-Deoxyadenosine + H+ + L-Methionine | cytosol | - | WP_060817424.1 | -
I2FE2ST: ISC [2Fe-2S] Transfer | 4 H+ + IscU with bound [2Fe-2S] cluster => [2Fe-2S] iron-sulfur cluster + IscU scaffold protein | cytosol | - | WP_060816905.1 and WP_060816906.1 | -
MPTAT: Molybdopterin adenylyltransferase | ATP + H+ + Molybdopterin => Adenylated molybdopterin + Diphosphate | cytosol | 2.7.7.75 | WP_075643286.1 | -
BMOCOS: Bis-molybdenum cofactor synthase | Molybdenum cofactor + Adenylated molybdopterin => AMP + Bis-molybdenum cofactor + Cu2+ | cytosol | - | WP_060856038.1 | -
BMOGDS1: Bis-molybdopterin guanine dinucleotide synthase (single GDP) | Bis-molybdenum cofactor + GTP + H+ => Bis-molybdopterin mono-guanine dinucleotide + Diphosphate | cytosol | - | WP_060817234.1 or WP_060818308.1 or WP_060856037.1 or (WP_060818308.1 and WP_060856037.1) | -
BMOGDS2: Bis-molybdopterin guanine dinucleotide synthase | Bis-molybdopterin mono-guanine dinucleotide + GTP + H+ => Bis-molybdopterin guanine dinucleotide + Diphosphate | cytosol | - | WP_060817234.1 or WP_060818308.1 or WP_060856037.1 or (WP_060818308.1 and WP_060856037.1) | -
MOCOS: Molybdenum cofactor synthase | 2 H+ + Molybdate + Adenylated molybdopterin => AMP + Cu2+ + H2O + Molybdenum cofactor | cytosol | - | WP_060856038.1 | -
DB4PS: 3,4-Dihydroxy-2-butanone-4-phosphate synthase | D-Ribulose 5-phosphate => 3,4-dihydroxy-2-butanone 4-phosphate + Formate + H+ | cytosol | 4.1.99.12 | WP_060817090.1 or WP_060856749.1 or WP_060856963.1 | -
RBFSa: Riboflavin synthase | 4-(1-D-Ribitylamino)-5-aminouracil + 3,4-dihydroxy-2-butanone 4-phosphate => 6,7-Dimethyl-8-(1-D-ribityl)lumazine + 2 H2O + Phosphate | cytosol | 2.5.1.78 | WP_047896193.1 | -
RBFSb: Riboflavin synthase | 2 6,7-Dimethyl-8-(1-D-ribityl)lumazine => 4-(1-D-Ribitylamino)-5-aminouracil + Riboflavin | cytosol | 2.5.1.9 | WP_060817087.1 | -
RBFK: Riboflavin kinase | ATP + Riboflavin => ADP + FMN + H+ | cytosol | 2.7.1.26 | WP_060856215.1 or WP_060859009.1 | -
FMNAT: FMN adenylyltransferase | ATP + FMN + H+ => FAD + Diphosphate | cytosol | 2.7.7.2 | WP_060859009.1 | -
FMNRx: FMN reductase | FMN + H+ + NADH => Reduced FMN + NAD+ | cytosol | 1.5.1.42 | WP_060817832.1 | -
E4PD: Erythrose 4-phosphate dehydrogenase | D-Erythrose 4-phosphate + H2O + NAD+ <=> 4-Phospho-D-erythronate + 2 H+ + NADH | cytosol | 1.2.1.72 | - | -
PERD: Erythronate 4-phosphate (4per) dehydrogenase | 4-Phospho-D-erythronate + NAD+ <=> H+ + NADH + 2-Oxo-3-hydroxy-4-phosphobutanoate | cytosol | 1.1.1.290 | - | -
FADRx: FAD reductase | FAD + H+ + NADH => FADH2 + NAD+ | cytosol | 1.5.1.45 | WP_060816807.1 or WP_082850665.1 | -
GDPDPK: GDP diphosphokinase | ATP + GDP => AMP + H+ + Guanosine 3',5'-bis(diphosphate) | cytosol | 2.7.6.5 | WP_060819054.1 or WP_060856929.1 | -
PPGPPDP: Guanosine-3',5'-bis(diphosphate) 3'-diphosphatase | H2O + Guanosine 3',5'-bis(diphosphate) => GDP + Diphosphate | cytosol | 3.1.7.2 | WP_060856929.1 | -
GTHRDHpp: Glutathione hydralase (periplasmic) | Reduced glutathione + H2O => Cys-Gly + L-Glutamate | periplasm | 3.4.19, 3.4.19.13 | WP_060857916.1 | -
GTPCI: GTP cyclohydrolase I | GTP + H2O => 2-Amino-4-hydroxy-6-(erythro-1,2,3-trihydroxypropyl)dihydropteridine triphosphate + Formate + H+ | cytosol | 3.5.4.16 | WP_060818115.1 or WP_060818500.1 | -
DNTPPA: Dihydroneopterin triphosphate pyrophosphatase | 2-Amino-4-hydroxy-6-(erythro-1,2,3-trihydroxypropyl)dihydropteridine triphosphate + H2O => Dihydroneopterin monophosphate + H+ + Diphosphate | cytosol | 3.6.1.67 | WP_060817742.1 or WP_060858350.1 or WP_060858373.1 or WP_082850569.1 or WP_099050616.1 | -
DNMPPA: Dihydroneopterin monophosphate dephosphorylase | Dihydroneopterin monophosphate + H2O => Dihydroneopterin + Phosphate | cytosol | 3.6.1.- | WP_060858350.1 or WP_082850569.1 or WP_099050616.1 | -
DHNPA2r: Dihydroneopterin aldolase reversible | Dihydroneopterin <=> 6-hydroxymethyl dihydropterin + Glycolaldehyde | cytosol | 4.1.2.25 | WP_060818023.1 | -
HPPK2: 6-hydroxymethyl-dihydropterin pyrophosphokinase | 6-hydroxymethyl dihydropterin + ATP => 6-hydroxymethyl-dihydropterin pyrophosphate + AMP + H+ | cytosol | 2.7.6.3 | WP_060858870.1 | -
GTPCII2: GTP cyclohydrolase II (25drapp) | GTP + 3 H2O => 2,5-Diamino-6-(ribosylamino)-4-(3H)-pyrimidinone 5'-phosphate + Formate + 2 H+ + Diphosphate | cytosol | 3.5.4.25 | WP_060817090.1 | -
DHPPDA2: Diaminohydroxyphosphoribosylaminopryrimidine deaminase (25drapp) | 2,5-Diamino-6-(ribosylamino)-4-(3H)-pyrimidinone 5'-phosphate + H+ + H2O => 5-Amino-6-(5'-phosphoribosylamino)uracil + Ammonium | cytosol | 3.5.4.26 | WP_060817086.1 | -
APRAUR: 5-amino-6-(5-phosphoribosylamino)uracil reductase | 5-Amino-6-(5'-phosphoribosylamino)uracil + H+ + NADPH => 5-Amino-6-(5'-phosphoribitylamino)uracil + NADP+ | cytosol | 1.1.1.193 | WP_060817086.1 | -
PMDPHT: Pyrimidine phosphatase | 5-Amino-6-(5'-phosphoribitylamino)uracil + H2O => 4-(1-D-Ribitylamino)-5-aminouracil + Phosphate | cytosol | 3.1.3.- | WP_060817412.1 | -
GTPDPK: GTP diphosphokinase | ATP + GTP => AMP + Guanosine 3'-diphosphate 5'-triphosphate + H+ | cytosol | 2.7.6.5 | WP_060819054.1 | -
GDPTPDP: Guanosine 3'-diphosphate 5'-triphosphate 3'-diphosphatase | Guanosine 3'-diphosphate 5'-triphosphate + H2O => GTP + Diphosphate | cytosol | 3.1.7.2 | WP_060856929.1 | -
GTPDPDP: Guanosine-5'-triphosphate,3'-diphosphate diphosphatase | Guanosine 3'-diphosphate 5'-triphosphate + H2O => H+ + Phosphate + Guanosine 3',5'-bis(diphosphate) | cytosol | 3.6.1.40 | WP_060819741.1 | -
HMPK1: Hydroxymethylpyrimidine kinase (ATP) | 4-Amino-5-hydroxymethyl-2-methylpyrimidine + ATP => 4-Amino-2-methyl-5-phosphomethylpyrimidine + ADP + H+ | cytosol | 2.7.1.49 | WP_060816809.1 or WP_060818303.1 or WP_060858453.1 | -
ICHORS: Isochorismate synthase | Chorismate <=> Isochorismate | cytosol | 5.4.4.2 | - | -
LIPOCT: Lipoyl(octanoyl) transferase | H+ + Octanoyl-ACP (n-C8:0ACP) => Acyl carrier protein + Octanoate (protein bound) | cytosol | - | WP_060817351.1 | -
MOHMT: 3-methyl-2-oxobutanoate hydroxymethyltransferase | 3-Methyl-2-oxobutanoate + H2O + 5,10-Methylenetetrahydrofolate => 2-Dehydropantoate + 5,6,7,8-Tetrahydrofolate | cytosol | 2.1.2.11 | WP_060858868.1 | -
DPR: 2-dehydropantoate 2-reductase | 2-Dehydropantoate + H+ + NADPH => NADP+ + (R)-Pantoate | cytosol | 1.1.1.169 | WP_060818103.1 or WP_060819658.1 or WP_060857380.1 | -
NADDP: NAD diphosphatase | H2O + NAD+ => AMP + 2 H+ + NMN | cytosol | 3.6.1.9 | WP_060816793.1 | -
NMNAT: Nicotinamide-nucleotide adenylyltransferase | ATP + H+ + NMN => NAD+ + Diphosphate | cytosol | 2.7.7.18 | WP_082850334.1 | -
NADK: NAD kinase | ATP + NAD+ => ADP + H+ + NADP+ | cytosol | 2.7.1.23 | WP_060858861.1 | -
NADN: NAD nucleosidase | H2O + NAD+ => ADPribose + H+ + Nicotinamide | cytosol | 3.5.1.- | - | -
NNAM: Nicotinamidase | H2O + Nicotinamide => Nicotinate + Ammonium | cytosol | 3.5.1.19 | WP_060817635.1 or WP_060857218.1 | -
NAMNPP: Nicotinic acid mononucleotide pyrophosphorylase | ATP + H2O + Nicotinate + 5-Phospho-alpha-D-ribose 1-diphosphate => ADP + Nicotinate D-ribonucleotide + Phosphate + Diphosphate | cytosol | 6.3.4.21 | WP_060856041.1 | -
NADS1: NAD synthase (nh3) | ATP + Deamino-NAD+ + Ammonium => AMP + H+ + NAD+ + Diphosphate | cytosol | 6.3.1.5 | WP_060817209.1 | -
PYDAMK: Pyridoxamine kinase | ATP + Pyridoxamine => ADP + H+ + Pyridoxamine 5'-phosphate | cytosol | 2.7.1.35 | WP_060818303.1 | -
RNMK: Ribosylnicotinamide kinase | ATP + N Ribosylnicotinamide C11H15N2O5 => ADP + H+ + NMN | cytosol | 2.7.1.22 | WP_060857224.1 | -
SUCBZS: O-succinylbenzoate-CoA synthase | 2-Succinyl-6-hydroxy-2,4-cyclohexadiene-1-carboxylate => H2O + O-Succinylbenzoate | cytosol | 4.2.1.113 | WP_060819491.1 | -
SUCBZL: O-succinylbenzoate-CoA ligase | ATP + CoA + O-Succinylbenzoate => AMP + Diphosphate + O-Succinylbenzoyl-CoA | cytosol | 6.2.1.26 | WP_060818215.1 | -
NPHS: Naphthoate synthase | O-Succinylbenzoyl-CoA => CoA + 1,4-Dihydroxy-2-naphthoate | cytosol | 4.1.3.36 | WP_060816743.1 | -